# Phosphotransferase system (PTS) - Denitrificimonas caeni
KEGG pathway dce02060
Organism: Denitrificimonas caeni (Prokaryotes > Bacteria > other Gammaproteobacteria > Denitrificimonas)
The steps and any description are KEGG's general ones. This genome's genes are matched to them by orthology.
Class: Environmental Information Processing > Membrane transport

Interactions and regulation (reference wiring, genes placed by orthology):
  ptsP activates O6P33_13040 [ptsO] by phosphorylation.
  O6P33_13040 [ptsO] activates ptsN by phosphorylation.
  Nitrogen is linked to ptsN (relation type not given).

Genes:
  ptsP (O6P33_02220): phosphoenolpyruvate--protein phosphotransferase [K08484; EC 2.7.3.9]
  O6P33_13040: HPr family phosphocarrier protein [K08485]
  ptsN (O6P33_13030): PTS IIA-like nitrogen regulatory protein PtsN [K02806; EC 2.7.1.-]
